One subsystem of EMBL GEMs Nocardioides alpinus CGMCC 1 10697, a genome-scale metabolic model of Nocardioides alpinus CGMCC 1 10697: 7 reactions and 1 gene.
The model file names no subsystems; reactions are grouped by the subsystem or pathway that their identifiers have in BiGG, VMH, KEGG or MetaCyc, so a group may be only a fragment of its pathway.

- O2 + Ethanesulfonate + Flavin mononucleotide reduced → Acetaldehyde + FMN + H+ + H2O + Sulfite in the cytosol. FMN dependent monooxygenase  ethanesulfonate, encoded by WP_091193714.1.
- Methanesulfonate + O2 + Flavin mononucleotide reduced → Formaldehyde + FMN + H+ + H2O + Sulfite in the cytosol. FmnRD dependent monooxygenase  methanesulfonate, encoded by WP_091193714.1.
- O2 + Butanesulfonate + Flavin mononucleotide reduced → Butanal + FMN + H+ + H2O + Sulfite in the cytosol. FMN dependent monooxygenase  butanesulfonate, encoded by WP_091193714.1.
- O2 + Flavin mononucleotide reduced + Hexanesulfonate → FMN + H+ + H2O + Sulfite + Hexanal in the cytosol. FMN dependent monooxygenase  hexanesulfonate, encoded by WP_091193714.1.
- O2 + Taurine + Flavin mononucleotide reduced → FMN + H+ + H2O + Sulfite + Aminoacetaldehyde in the cytosol. FMN dependent monooxygenase  taurine, encoded by WP_091193714.1.
- O2 + Flavin mononucleotide reduced + Sulfoacetate → FMN + Glyoxylate + H+ + H2O + Sulfite in the cytosol. FMN dependent monooxygenase  sulfoacetate, encoded by WP_091193714.1.
- O2 + Flavin mononucleotide reduced + Isethionate → FMN + Glycolaldehyde + H+ + H2O + Sulfite in the cytosol. FMN dependent monooxygenase  isethionate, encoded by WP_091193714.1.

Subsystem: Phosphate and sulfur